Organism: Mus musculus (translated from human by orthology)
Evidence: text mining, prediction, high-throughput screens or automatic expansion of pathway diagrams; not curated as such by hand

Text-mined or predicted regulation:
Transcription factors without a cited paper, each regulates transcription of [this gene product]: Cebpa, E2f1, Egr1, Foxa1, Hnf4a, Tfap2c [PAZAR, DoRothEA confidence D]; Fos [HOCOMOCO, PAZAR, DoRothEA confidence C]

Target: Mybphl
Identifier: Q5FW53
Protein name: Myosin-binding protein H-like